Protoheme biosynthesis in Pseudoalteromonas caenipelagi

Class: Porphyrin-containing compound metabolism. Proteins placed by automatic annotation (unreviewed entries).

Sub-pathway: protoheme from protoporphyrin-IX
Step 1 of 1: protoporphyrin ferrochelatase (EC 4.98.1.1); coproporphyrin ferrochelatase (EC 4.99.1.9). Genes: hemH (HG263_17320, A0A849VFU1)
  heme b + 2 H(+) = protoporphyrin IX + Fe(2+) [RHEA:22584]
  Fe-coproporphyrin III + 2 H(+) = coproporphyrin III + Fe(2+) [RHEA:49572]
